Nucleotide Metabolism in Gordonia shandongensis DSM 45094
Subsystem of EMBL GEMs Gordonia shandongensis DSM 45094, a genome-scale metabolic model of Gordonia shandongensis DSM 45094. It holds 3 reactions and 3 genes.
The model file names no subsystems; reactions are grouped by the subsystem or pathway that their identifiers have in BiGG, VMH, KEGG or MetaCyc, so a group may be only a fragment of its pathway.

1. Adenylate kinase (Inorganic triphosphate), EC 2.7.4.3
   AMP + Inorganic triphosphate <=> ADP + Diphosphate  (cytosol)
   Genes: WP_026917233.1

2. CTP synthase  NH3, EC 6.3.4.2
   ATP + Ammonium + UTP => ADP + CTP + 2 H+ + Phosphate  (cytosol)
   Genes: WP_026918048.1

3. 5-Methylcytosine aminohydrolase, EC 3.5.4.1
   H+ + H2O + 5-Methylcytosine <=> Ammonium + Thymine  (cytosol)
   Genes: WP_084638236.1

Genes: WP_026917233.1, WP_026918048.1, WP_084638236.1